Hopanoid biosynthesis in Commensalibacter melissae

Class: Secondary metabolite biosynthesis. Proteins placed by automatic annotation (unreviewed entries).

Other members. Genes: shc (DK869_05745, A0A318N0V0)
